DTTP biosynthesis in Sphingomonas aracearum

Class: Pyrimidine metabolism. Proteins placed by automatic annotation (unreviewed entries).

Member: thymidylate synthase (EC 2.1.1.45). Genes: thyA (DVW87_09000, A0A369VUQ1)
  dUMP + (6R)-5,10-methylene-5,6,7,8-tetrahydrofolate = 7,8-dihydrofolate + dTMP [RHEA:12104]
